Muscle/Heart Contraction (SMP0119370, PW120593)

Organism: Mus musculus
Category: Metabolite Pathway / Physiological
Propagated by homology from PW000564

Reactions:
1. Adenosine triphosphate [Cardiomyocyte, Cytosol] + Water [Cardiomyocyte, Cytosol] + Calcium [Cardiomyocyte, Cytosol] => Adenosine diphosphate [Cardiomyocyte, Cytosol] + Phosphate [Cardiomyocyte, Cytosol] + Calcium [Cardiomyocyte, sarcoplasmic reticulum]; enzyme: Sarcoplasmic/endoplasmic reticulum calcium ATPase 2 (Atp2a2) in sarcoplasmic reticulum; EC 3.6.3.8
2. Transport: Calcium [Extracellular Space] => Calcium [Cytosol]; transporter: Voltage-dependent T-type calcium channel subunit alpha-1H (Cacna1h), Voltage-depenent L-type calcium channel
3. Transport: Calcium [Endoplasmic Reticulum] => Calcium [Cytosol]; transporter: Inositol 1,4,5-trisphosphate receptor type 1 (Itpr1)
4. Transport: Potassium [Cytosol] => Potassium [Extracellular Space]; transporter: Potassium channel subfamily K member 1 (Kcnk1), ATP-sensitive inward rectifier potassium channel (IKATP) (Kcnj8, Kcnj11, Abcc9), Voltage-gated ultra rapid delayed rectifying potassium channel (Kcna5, Dlg1), Voltage-gated rapidly activating transient outward delayed rectifying potassium channel (IKto), Voltage-gated rapid delayed rectifying potassium channel (IKr), Voltage-gated slow delayed rectifying potassium channel (IK5), Acetylcholine-activated potassium channel (IKACh) (Kcnj3, Kcnj5), Inward rectifier potassium channel (IK1)
5. Transport: 3 Sodium [Extracellular Space] + Calcium [Cytosol] => Calcium [Extracellular Space] + 3 Sodium [Cytosol]; transporter: Sodium/calcium exchanger 1 (Slc8a1)
6. Transport: Sodium [Extracellular Space] + Potassium [Cytosol] => Sodium [Cytosol] + Potassium [Extracellular Space]; transporter: Potassium/sodium hyperpolarization-activated cyclic nucleotide-gated channel 4 (Hcn4)
7. Transport: Calcium [Cytosol] => Calcium [sarcoplasmic reticulum]; transporter: Ryanodine receptor 2 (Ryr2)
8. Transport: Sodium [Extracellular Space] => Sodium [Cytosol]; transporter: Voltage-gated sodium channel (INa)
9. Transport: 3 Sodium [Cytosol] + 2 Potassium [Extracellular Space] => 3 Sodium [Extracellular Space] + 2 Potassium [Cytosol]
10. PIP2(16:0/20:3(8Z,11Z,14Z)) => DG(14:0/14:1(9Z)/0:0) + Inositol 1,4,5-trisphosphate; EC 3.1.4.11; in Cytosol

Regulation:
Inhibition (-): Cardiac phospholamban (Pln) [sarcoplasmic reticulum]; Sarcoplasmic/endoplasmic reticulum calcium ATPase 2 (Atp2a2); Cardiac phospholamban inhibits Sarcoplasmic/endoplasmic reticulum calcium ATPase 2
Activation (+): cAMP-dependent protein kinase type I-alpha regulatory subunit (Prkar1a) [Cytosol]; G-protein signalling cascade; cAMP-dependent protein kinase catalytic subunit alpha (Prkaca) [Cytosol]; Unknown [Cell Membrane]
Activation (+): Voltage-depenent L-type calcium channel [Cell Membrane]; cAMP-dependent protein kinase catalytic subunit alpha activates Voltage-depenent L-type calcium channel; cAMP-dependent protein kinase catalytic subunit alpha (Prkaca) [Cytosol]
Activation (+): cAMP-dependent protein kinase catalytic subunit alpha activates Ryanodine receptor 2; cAMP-dependent protein kinase catalytic subunit alpha (Prkaca) [Cytosol]; Ryanodine receptor 2 (Ryr2) [sarcoplasmic reticulum]
Activation (+): Acetylcholine-activated potassium channel (IKACh) (Kcnj3, Kcnj5); Muscarinic acetylcholine receptor M2 (Chrm2) [Cell Membrane]; G-protein signalling cascade
Inositol 1,4,5-trisphosphate activates (+) Inositol 1,4,5-trisphosphate receptor type 1 (Itpr1)
Activation (+): Calcium activates Troponin; Troponin, fast skeletal muscle (Tnnc2, Tnnt3, Tnni2) [Cytosol]; Troponin, cardiac muscle (Tnnc1, Tnni3, Tnnt2) [Cytosol]; Calcium [Cytosol]; Troponin, slow skeletal muscle (Tnnc2, Tnni1, Tnnt1) [Cytosol]; Tropomyosin (Tpm1, Tpm2) [Cytosol]
Activation (+): Calmodulin-3 (Calm3) [Cytosol]; Calcium and Calmodulin activates Myosin light chain kinase, smooth muscle; Calcium [Cytosol]; Myosin light chain kinase, smooth muscle (Mylk) [Cytosol]
Activation (+): Muscle Contraction; Myosin light chain kinase, smooth muscle (Mylk) [Cytosol]
Activation (+): Calcium activates Ryanodine receptor 2; Calcium [Cytosol]; Ryanodine receptor 2 (Ryr2) [sarcoplasmic reticulum]
Activation (+): G-protein signalling cascade; Unknown [Cytosol]; Unknown [Cell Membrane]

Linked pathways:
G-protein signalling cascade; Calcium activates Troponin; Muscle Contraction; Calcium activates Ryanodine receptor 2; cAMP-dependent protein kinase catalytic subunit alpha activates Ryanodine receptor 2; Calcium and Calmodulin activates Myosin light chain kinase, smooth muscle; cAMP-dependent protein kinase catalytic subunit alpha activates Voltage-depenent L-type calcium channel; Cardiac phospholamban inhibits Sarcoplasmic/endoplasmic reticulum calcium ATPase 2

Proteins:
ATP-sensitive inward rectifier potassium channel 11 (Kcnj11, Q9QX21); Potassium channel subfamily K member 1 (Kcnk1, Q99L99); Inositol 1,4,5-trisphosphate receptor type 1 (Itpr1, Q99LG5); Sodium/calcium exchanger 1 (Slc8a1, P70414); Potassium/sodium hyperpolarization-activated cyclic nucleotide-gated channel 4 (Hcn4, O70507); Potassium voltage-gated channel subfamily A member 5 (Kcna5, Q9Z1R6); Troponin I, slow skeletal muscle (Tnni1, Q9WUZ5); Disks large homolog 1 (Dlg1, Q8CGN7); Troponin C, slow skeletal and cardiac muscles (Tnnc1, P19123); Troponin T, slow skeletal muscle (Tnnt1, Q9QUP7); ATP-sensitive inward rectifier potassium channel 8 (Kcnj8, P97794); ATP-binding cassette sub-family C member 9 (Abcc9, P70171); Ryanodine receptor 2 (Ryr2, Q9ERN6); Muscarinic acetylcholine receptor M2 (Chrm2, E9Q9P0); Troponin T, fast skeletal muscle (Tnnt3, Q9QZ46); Sarcoplasmic/endoplasmic reticulum calcium ATPase 2 (Atp2a2, Q9WUT5); Cardiac phospholamban (Pln, Q3UQ75); Tropomyosin alpha-1 chain (Tpm1, P58771); Tropomyosin beta chain (Tpm2, P46901); Troponin C, skeletal muscle (Tnnc2, P20801); Myosin light chain kinase, smooth muscle (Mylk, Q9ERD3); G protein-activated inward rectifier potassium channel 4 (Kcnj5, Q3TPX9); G protein-activated inward rectifier potassium channel 1 (Kcnj3, P63250); Voltage-dependent T-type calcium channel subunit alpha-1H (Cacna1h, Q9JKU5); Troponin I, cardiac muscle (Tnni3, P48787); Troponin T, cardiac muscle (Tnnt2, Q64377); Calmodulin-3 (Calm3, P0DP28); cAMP-dependent protein kinase catalytic subunit alpha (Prkaca, Q9JID0); Troponin I, fast skeletal muscle (Tnni2, A2A6J9); cAMP-dependent protein kinase type I-alpha regulatory subunit (Prkar1a, Q9JHR6)

Metabolites:
Adenosine diphosphate; Adenosine triphosphate; Calcium; DG(14:0/14:1(9Z)/0:0); Inositol 1,4,5-trisphosphate; PIP2(16:0/20:3(8Z,11Z,14Z)); Phosphate; Potassium; Sodium; Water

Description:
Tubular striated muscle cells (i.e. skeletal and cardiac myocytes) are composed of bundles of rod-like myofibrils. Each individual myofibril consists of many repeating units called sarcomeres. These functional units, in turn, are composed of many alternating actin and mysoin protein filaments that produce muscle contraction. The muscle contraction process is initiated when the muscle cell is depolarized enough for an action potential to occur. When acetylcholine is released from the motor neuron axon terminals that are adjacent to the muscle cells, it binds to receptors on the sarcolemma (muscle cell membrane), causing nicotinic acetylcholine receptors to be activated and the sodium/potassium channels to be opened. The fast influx of sodium and slow efflux of potassium through the channel causes depolarization. The resulting action potential that is generated travels along the sarcolemma and down the T-tubule, activating the L-type voltage-dependent calcium channels on the sarcolemma and ryanodine receptors on the sarcoplasmic reticulum. When these are activated, it triggers the release of calcium ions from the sarcoplasmic reticulum into the cytosol. From there, the calcium ions bind to the protein troponin which displaces the tropomysoin filaments from the binding sites on the actin filaments. This allows for myosin filaments to be able to bind to the actin. According to the Sliding Filament Theory, the myosin heads that have an ADP and phosphate attached binds to the actin, forming a cross-bridge. Once attached, the myosin performs a powerstroke which slides the actin filaments together. The ATP and phosphate are dislodged during this process. However, ATP now binds to the myosin head, which causes the myosin to detach from the actin. The cycle repeats once the attached ATP dissociates into ADP and phosphate, and the myosin performs another powerstroke, bringing the actin filaments even closer together. Numerous actin filaments being pulled together simultaneously across many muscles cells triggers muscle contraction.

References:
PMID 11471062, PMID 19468303, PMID 15489334, PMID 10656932, PMID 14749390, PMID 7680768, PMID 8282096, PMID 9533862, PMID 8013643, PMID 7926018, PMID 11997254, PMID 7702616